Regulon: RrC7634_p1 targets (part 1 of 3)
Species: Raphanus raphanistrum
Database: PlantRegMap
Method: promoter scan with the factor's binding motif, no further support

Genes with the motif in their promoter (6181):
RrC1899_p2 RrC21289_p1 RrC2699_p2 RrC1383_p5 RrC74_p5 RrC2100_p4 RrC597_p5 RrC171_p8 RrC3807_p4 RrC28226_p1 RrC91_p1 RrC3047_p1 RrC909_p4 RrC6339_p1 RrC1182_p5 RrC6072_p1 RrC3074_p2 RrC593_p1 RrC12509_p2 RrC1174_p5 RrC318_p3 RrC3669_p1 RrC10309_p1 RrC7774_p1 RrC1189_p3
RrC2105_p3 RrC8113_p1 RrC11363_p2 RrC7051_p2 RrC2517_p4 RrC22725_p1 RrC4825_p1 RrC879_p2 RrC8642_p1 RrC2935_p1 RrC148_p8 RrC1918_p2 RrC16316_p1 RrC635_p2 RrC4571_p2 RrC3317_p4 RrC716_p2 RrC2685_p3 RrC1312_p5 RrC3752_p2 RrC5303_p2 RrC2185_p3 RrC5850_p2 RrC27142_p1 RrC6818_p2
RrC4620_p2 RrC6014_p2 RrC2190_p5 RrC5503_p1 RrC1257_p4 RrC10353_p1 RrC7120_p4 RrC3_p2 RrC13091_p1 RrC776_p7 RrC5417_p2 RrC8351_p2 RrC14741_p2 RrC8976_p1 RrC13563_p1 RrC995_p6 RrC9740_p1 RrC8174_p2 RrC10556_p3 RrC12884_p1 RrC598_p3 RrC933_p3 RrC97_p6 RrC74_p4 RrC7053_p2
RrC524_p6 RrC2240_p4 RrC14327_p1 RrC269_p4 RrC11932_p2 RrC11_p1 RrC4021_p1 RrC58_p2 RrC5937_p1 RrC27732_p1 RrC5614_p2 RrC7626_p2 RrC883_p1 RrC603_p5 RrC2936_p4 RrC10480_p1 RrC19461_p1 RrC9002_p1 RrC2095_p3 RrC17854_p1 RrC17472_p3 RrC3484_p2 RrC16390_p1 RrC13210_p2 RrC233_p4
RrC448_p3 RrC8216_p1 RrC2938_p3 RrC20513_p1 RrC4133_p1 RrC881_p5 RrC33_p4 RrC920_p2 RrC29481_p1 RrC1098_p2 RrC6406_p2 RrC11590_p1 RrC1615_p1 RrC13532_p1 RrC8088_p2 RrC15504_p1 RrC36864_p1 RrC159_p4 RrC8315_p1 RrC1416_p6 RrC10885_p1 RrC21754_p1 RrC7205_p1 RrC2554_p1 RrC425_p10
RrC4296_p1 RrC3765_p2 RrC8164_p2 RrC1026_p2 RrC1045_p2 RrC5332_p2 RrC7996_p2 RrC632_p1 RrC2434_p4 RrC230_p7 RrC13095_p1 RrC3867_p1 RrC1244_p2 RrC376_p7 RrC2668_p4 RrC4544_p1 RrC1390_p2 RrC1010_p2 RrC5794_p1 RrC20217_p1 RrC1410_p1 RrC17737_p1 RrC6315_p3 RrC682_p1 RrC3953_p1
RrC11336_p1 RrC8529_p2 RrC10684_p2 RrC2177_p2 RrC905_p6 RrC387_p3 RrC3648_p3 RrC2969_p3 RrC9059_p3 RrC1014_p1 RrC87_p17 RrC12184_p1 RrC25341_p1 RrC3217_p2 RrC8506_p3 RrC1163_p1 RrC3062_p4 RrC16655_p1 RrC1749_p3 RrC252_p6 RrC3556_p2 RrC15242_p1 RrC13971_p1 RrC1697_p5 RrC8474_p1
RrC17763_p1 RrC193_p2 RrC10222_p2 RrC568_p7 RrC328_p6 RrC11273_p1 RrC6826_p1 RrC6982_p4 RrC10455_p1 RrC20851_p1 RrC8218_p2 RrC936_p8 RrC20862_p1 RrC1040_p1 RrC1617_p3 RrC6475_p1 RrC1825_p2 RrC14491_p2 RrC24818_p1 RrC3895_p1 RrC5556_p2 RrC279_p3 RrC8401_p1 RrC7931_p1 RrC5390_p2
RrC7247_p1 RrC7738_p1 RrC239_p5 RrC11823_p1 RrC18583_p1 RrC1245_p3 RrC15445_p2 RrC2697_p4 RrC318_p6 RrC39191_p1 RrC12662_p2 RrC237_p10 RrC16853_p1 RrC1795_p2 RrC5253_p3 RrC430_p10 RrC5793_p4 RrC2805_p1 RrC5422_p2 RrC9140_p1 RrC24_p1 RrC11186_p1 RrC2976_p3 RrC27675_p1 RrC10831_p1
RrC1132_p3 RrC9473_p1 RrC590_p1 RrC5061_p1 RrC4341_p2 RrC20397_p1 RrC11942_p2 RrC30938_p1 RrC2614_p4 RrC11320_p4 RrC54_p4 RrC9416_p1 RrC1231_p4 RrC4556_p2 RrC621_p1 RrC681_p1 RrC5154_p3 RrC2253_p2 RrC592_p3 RrC1551_p6 RrC1205_p1 RrC13103_p1 RrC9456_p1 RrC1236_p4 RrC6650_p2
RrC3441_p3 RrC4168_p1 RrC3014_p1 RrC4800_p2 RrC13245_p1 RrC12001_p1 RrC1648_p1 RrC17457_p1 RrC2826_p1 RrC13_p5 RrC9392_p3 RrC1221_p1 RrC11815_p1 RrC9092_p1 RrC104_p2 RrC199_p9 RrC2649_p1 RrC3036_p1 RrC13499_p1 RrC5218_p1 RrC539_p5 RrC23850_p1 RrC732_p7 RrC20743_p1 RrC21204_p1
RrC10923_p1 RrC4524_p1 RrC1369_p2 RrC16882_p1 RrC7462_p1 RrC2740_p1 RrC2245_p1 RrC2363_p4 RrC21476_p1 RrC401_p11 RrC1186_p4 RrC720_p7 RrC336_p7 RrC7425_p2 RrC4550_p2 RrC6962_p1 RrC43812_p1 RrC2141_p1 RrC595_p7 RrC4716_p5 RrC4192_p1 RrC6919_p2 RrC17488_p2 RrC144_p1 RrC3724_p2
RrC6835_p2 RrC4886_p3 RrC2909_p1 RrC2289_p1 RrC1446_p4 RrC58490_p1 RrC3258_p4 RrC1000_p2 RrC37431_p1 RrC2299_p2 RrC4780_p3 RrC1365_p5 RrC316_p1 RrC708_p5 RrC12511_p2 RrC1147_p4 RrC5814_p2 RrC8456_p2 RrC2052_p1 RrC6007_p2 RrC17472_p1 RrC2555_p1 RrC9596_p1 RrC18955_p1 RrC203_p3
RrC12571_p1 RrC460_p3 RrC5560_p3 RrC1272_p2 RrC12315_p3 RrC4476_p4 RrC11267_p2 RrC480_p4 RrC1540_p1 RrC5438_p5 RrC2687_p2 RrC7633_p1 RrC7148_p1 RrC2080_p3 RrC4216_p2 RrC720_p1 RrC5272_p1 RrC2167_p1 RrC8249_p3 RrC13325_p2 RrC4764_p2 RrC9408_p1 RrC1240_p2 RrC192_p9 RrC4_p2
RrC5735_p2 RrC2632_p5 RrC1258_p3 RrC412_p8 RrC2416_p1 RrC2937_p1 RrC1062_p5 RrC3997_p2 RrC11388_p2 RrC645_p1 RrC21006_p1 RrC1978_p1 RrC3367_p4 RrC1401_p2 RrC3505_p5 RrC254_p4 RrC1120_p7 RrC1344_p2 RrC7219_p1 RrC429_p5 RrC2031_p5 RrC713_p6 RrC6605_p1 RrC5661_p3 RrC3959_p3
RrC760_p4 RrC4292_p3 RrC9397_p1 RrC7420_p2 RrC5246_p1 RrC4149_p2 RrC6581_p1 RrC40_p6 RrC2765_p2 RrC403_p8 RrC1503_p2 RrC10828_p1 RrC727_p3 RrC1232_p4 RrC21262_p1 RrC413_p11 RrC1376_p5 RrC7102_p1 RrC1441_p3 RrC9907_p2 RrC13461_p1 RrC1418_p4 RrC23312_p1 RrC40_p4 RrC5002_p2
RrC794_p4 RrC3818_p2 RrC77_p14 RrC8639_p1 RrC8185_p2 RrC2166_p1 RrC2777_p2 RrC8667_p2 RrC741_p3 RrC888_p2 RrC1504_p1 RrC23747_p1 RrC3491_p3 RrC16764_p1 RrC1812_p2 RrC3710_p2 RrC13881_p1 RrC30812_p1 RrC4346_p1 RrC786_p1 RrC2211_p2 RrC10559_p1 RrC859_p6 RrC6464_p2 RrC21610_p1
RrC3491_p2 RrC8027_p2 RrC15021_p1 RrC8540_p1 RrC16809_p1 RrC1735_p1 RrC1755_p3 RrC969_p4 RrC6873_p3 RrC10390_p1 RrC9264_p1 RrC229_p10 RrC6204_p6 RrC1783_p1 RrC227_p2 RrC2146_p2 RrC3084_p4 RrC21359_p1 RrC4217_p3 RrC13971_p3 RrC5994_p2 RrC16571_p2 RrC5153_p1 RrC6104_p1 RrC26622_p1
RrC1198_p1 RrC7751_p1 RrC7846_p2 RrC1268_p3 RrC7208_p2 RrC10757_p1 RrC648_p4 RrC20665_p1 RrC5081_p1 RrC3612_p4 RrC6612_p3 RrC25318_p1 RrC3420_p1 RrC14_p2 RrC10711_p1 RrC8888_p1 RrC17714_p2 RrC641_p4 RrC1609_p9 RrC1313_p5 RrC3288_p1 RrC56_p3 RrC9996_p1 RrC254_p3 RrC52_p8
RrC7745_p1 RrC1386_p1 RrC14982_p1 RrC7561_p1 RrC294_p7 RrC225_p6 RrC6655_p2 RrC3654_p2 RrC933_p10 RrC105_p1 RrC1482_p1 RrC1937_p1 RrC1772_p1 RrC1465_p5 RrC8211_p2 RrC12064_p1 RrC2735_p1 RrC12014_p1 RrC12991_p1 RrC1009_p3 RrC5740_p2 RrC8103_p1 RrC3896_p3 RrC8022_p3 RrC239_p4
RrC605_p3 RrC2537_p1 RrC396_p7 RrC1217_p1 RrC11229_p1 RrC7796_p1 RrC12309_p2 RrC870_p3 RrC6880_p1 RrC9145_p2 RrC4931_p3 RrC694_p2 RrC5998_p1 RrC6949_p1 RrC6597_p2 RrC406_p3 RrC3088_p1 RrC6557_p1 RrC23434_p1 RrC1369_p1 RrC18197_p1 RrC2566_p4 RrC13371_p1 RrC2129_p1 RrC1844_p5
RrC14207_p1 RrC3268_p1 RrC21584_p1 RrC12036_p1 RrC2155_p1 RrC785_p1 RrC7978_p1 RrC14686_p1 RrC15407_p1 RrC356_p4 RrC9507_p1 RrC3965_p1 RrC2152_p3 RrC4269_p1 RrC4395_p2 RrC324_p4 RrC35608_p1 RrC21256_p1 RrC877_p2 RrC1508_p5 RrC1678_p4 RrC6731_p2 RrC25516_p1 RrC4668_p1 RrC6748_p2
RrC1642_p2 RrC371_p1 RrC27408_p1 RrC5744_p2 RrC13042_p1 RrC10163_p2 RrC8465_p1 RrC675_p5 RrC23_p2 RrC1033_p4 RrC4924_p3 RrC13946_p1 RrC1993_p1 RrC5133_p3 RrC14904_p1 RrC23284_p1 RrC1046_p5 RrC20206_p1 RrC9191_p1 RrC1987_p2 RrC11513_p2 RrC1752_p2 RrC8997_p1 RrC497_p3 RrC3171_p5
RrC260_p6 RrC696_p5 RrC10736_p2 RrC768_p5 RrC13297_p1 RrC7245_p2 RrC2581_p2 RrC6213_p1 RrC2058_p3 RrC3857_p1 RrC1273_p3 RrC6723_p1 RrC23439_p2 RrC1356_p1 RrC14077_p1 RrC955_p1 RrC12274_p1 RrC533_p2 RrC1053_p3 RrC14992_p1 RrC8867_p3 RrC1703_p1 RrC9408_p2 RrC37696_p1 RrC309_p5
RrC5793_p1 RrC394_p12 RrC2628_p3 RrC889_p3 RrC22450_p1 RrC1325_p5 RrC372_p3 RrC2271_p2 RrC2977_p1 RrC5867_p2 RrC495_p7 RrC3816_p1 RrC28413_p1 RrC582_p5 RrC508_p5 RrC9108_p1 RrC1548_p5 RrC849_p5 RrC2557_p3 RrC3427_p2 RrC7893_p1 RrC254_p5 RrC13001_p1 RrC16275_p1 RrC11386_p2
RrC2260_p4 RrC8017_p2 RrC356_p6 RrC2902_p1 RrC546_p7 RrC5168_p1 RrC3094_p5 RrC12778_p1 RrC13488_p1 RrC8484_p1 RrC24347_p1 RrC3807_p2 RrC7993_p1 RrC17326_p1 RrC11301_p1 RrC14808_p1 RrC203_p2 RrC2120_p2 RrC8946_p1 RrC276_p4 RrC919_p2 RrC247_p4 RrC2510_p4 RrC4226_p2 RrC21062_p1
RrC6571_p1 RrC10268_p2 RrC18574_p1 RrC2531_p5 RrC9328_p2 RrC9687_p2 RrC14676_p1 RrC28629_p1 RrC2560_p3 RrC4613_p3 RrC468_p6 RrC2504_p1 RrC3234_p2 RrC2107_p3 RrC116_p8 RrC6025_p3 RrC484_p4 RrC93_p7 RrC1525_p6 RrC1302_p2 RrC13833_p1 RrC17432_p2 RrC1469_p2 RrC844_p4 RrC5588_p2
RrC754_p3 RrC5457_p1 RrC9908_p1 RrC3421_p2 RrC12020_p2 RrC4741_p1 RrC9133_p3 RrC15896_p1 RrC4574_p1 RrC6245_p1 RrC3381_p2 RrC1014_p2 RrC719_p5 RrC17028_p1 RrC16998_p1 RrC100_p12 RrC9865_p3 RrC2431_p2 RrC5664_p1 RrC1568_p2 RrC5930_p3 RrC9668_p1 RrC6879_p1 RrC5925_p1 RrC28718_p1
RrC8740_p1 RrC1347_p5 RrC867_p9 RrC8501_p2 RrC726_p1 RrC6461_p3 RrC10860_p1 RrC1431_p5 RrC3896_p4 RrC12554_p2 RrC16545_p1 RrC6612_p2 RrC5846_p1 RrC16143_p1 RrC7520_p1 RrC2969_p2 RrC15994_p1 RrC1964_p1 RrC6650_p1 RrC21743_p1 RrC1469_p5 RrC20731_p1 RrC10522_p2 RrC1615_p4 RrC1285_p2
RrC3706_p3 RrC4662_p2 RrC2456_p4 RrC1050_p2 RrC330_p2 RrC18733_p1 RrC1841_p5 RrC15949_p1 RrC465_p1 RrC102_p17 RrC3149_p2 RrC607_p1 RrC3226_p3 RrC4060_p2 RrC18112_p2 RrC16560_p1 RrC7684_p2 RrC1099_p3 RrC17719_p2 RrC8281_p3 RrC29754_p1 RrC18897_p2 RrC3709_p3 RrC27446_p1 RrC158_p7
RrC1148_p3 RrC2109_p2 RrC514_p1 RrC176_p10 RrC1249_p3 RrC2315_p1 RrC1438_p4 RrC3030_p2 RrC2709_p3 RrC1518_p6 RrC32599_p1 RrC954_p1 RrC15898_p1 RrC21305_p1 RrC6430_p2 RrC7887_p2 RrC13736_p1 RrC7692_p1 RrC6923_p2 RrC277_p8 RrC9562_p2 RrC785_p3 RrC602_p3 RrC442_p6 RrC2932_p1
RrC13829_p1 RrC3158_p2 RrC6428_p1 RrC1138_p5 RrC28225_p1 RrC3962_p5 RrC1745_p1 RrC4497_p1 RrC1505_p1 RrC3827_p2 RrC3341_p4 RrC2015_p3 RrC3_p1 RrC1165_p3 RrC7480_p1 RrC1835_p1 RrC15151_p1 RrC13832_p1 RrC986_p1 RrC11947_p2 RrC5383_p2 RrC8167_p1 RrC693_p7 RrC1512_p1 RrC8593_p1
RrC229_p7 RrC10606_p1 RrC5946_p2 RrC382_p7 RrC16425_p3 RrC292_p4 RrC1951_p3 RrC8063_p2 RrC18477_p1 RrC5643_p3 RrC2709_p4 RrC837_p3 RrC850_p3 RrC2188_p3 RrC7013_p1 RrC13937_p1 RrC89_p2 RrC13608_p1 RrC1086_p1 RrC2784_p2 RrC928_p3 RrC1284_p2 RrC2344_p4 RrC25930_p1 RrC12298_p1
RrC2949_p1 RrC19051_p1 RrC1220_p5 RrC4563_p4 RrC4128_p2 RrC2188_p5 RrC8808_p2 RrC382_p6 RrC4529_p2 RrC17783_p1 RrC12019_p2 RrC26613_p1 RrC14061_p1 RrC155_p1 RrC14212_p1 RrC10601_p1 RrC739_p5 RrC5282_p2 RrC10323_p1 RrC2743_p3 RrC489_p1 RrC72_p1 RrC1666_p1 RrC1490_p3 RrC13614_p1
RrC317_p1 RrC13406_p1 RrC5442_p1 RrC2771_p2 RrC2322_p1 RrC16905_p1 RrC27715_p1 RrC745_p7 RrC597_p1 RrC23405_p1 RrC3191_p1 RrC1594_p2 RrC5813_p1 RrC2467_p2 RrC3142_p1 RrC135_p3 RrC1497_p6 RrC1482_p5 RrC14654_p1 RrC50_p6 RrC1325_p2 RrC7443_p2 RrC1650_p3 RrC5627_p1 RrC2460_p2
RrC13388_p2 RrC190_p5 RrC7355_p1 RrC11089_p3 RrC3651_p4 RrC11195_p1 RrC4529_p3 RrC1163_p4 RrC12003_p1 RrC2212_p4 RrC560_p1 RrC1178_p3 RrC12938_p2 RrC4287_p2 RrC1867_p3 RrC4109_p2 RrC3298_p1 RrC6999_p2 RrC300_p4 RrC892_p5 RrC4564_p2 RrC6108_p2 RrC7428_p2 RrC1154_p2 RrC106_p5
RrC21440_p1 RrC1661_p5 RrC1097_p2 RrC4345_p1 RrC14958_p1 RrC1545_p7 RrC6511_p1 RrC1878_p2 RrC16701_p1 RrC19400_p1 RrC3918_p1 RrC3399_p1 RrC10560_p1 RrC149_p6 RrC10882_p2 RrC2923_p5 RrC1476_p4 RrC6632_p3 RrC25143_p1 RrC698_p5 RrC17_p11 RrC13609_p2 RrC21383_p2 RrC397_p10 RrC6140_p1
RrC8686_p1 RrC11708_p1 RrC6315_p2 RrC20946_p1 RrC6758_p2 RrC7736_p1 RrC8433_p3 RrC3616_p2 RrC703_p1 RrC2663_p2 RrC13145_p1 RrC411_p5 RrC6424_p1 RrC1377_p2 RrC4541_p3 RrC20049_p1 RrC23771_p1 RrC3949_p1 RrC8535_p1 RrC2433_p5 RrC146_p11 RrC9169_p1 RrC9791_p2 RrC2942_p3 RrC5114_p1
RrC8823_p2 RrC15563_p1 RrC6697_p1 RrC219_p1 RrC10_p1 RrC13778_p1 RrC5034_p1 RrC7855_p1 RrC19598_p1 RrC3586_p2 RrC915_p2 RrC23682_p1 RrC12766_p1 RrC10795_p2 RrC5141_p1 RrC24276_p1 RrC2954_p1 RrC354_p2 RrC23618_p1 RrC8868_p1 RrC4510_p3 RrC3794_p2 RrC3881_p1 RrC1211_p2 RrC3664_p1
RrC4218_p3 RrC6876_p3 RrC1859_p5 RrC2090_p3 RrC8870_p1 RrC2126_p1 RrC6875_p1 RrC1622_p3 RrC241_p4 RrC16_p15 RrC5321_p3 RrC2094_p2 RrC5647_p1 RrC9672_p1 RrC442_p4 RrC4292_p2 RrC15623_p1 RrC16829_p1 RrC156_p4 RrC934_p1 RrC3108_p2 RrC8564_p1 RrC115_p12 RrC7375_p1 RrC692_p4
RrC1498_p2 RrC201_p2 RrC3377_p3 RrC9902_p1 RrC13751_p1 RrC4380_p3 RrC1114_p3 RrC10259_p2 RrC5180_p1 RrC2978_p1 RrC20549_p1 RrC4565_p2 RrC1072_p5 RrC1199_p6 RrC15895_p2 RrC1_p4 RrC2568_p1 RrC654_p2 RrC836_p1 RrC1189_p2 RrC3674_p1 RrC2945_p3 RrC10453_p1 RrC371_p5 RrC895_p4
RrC32990_p1 RrC3085_p2 RrC1311_p2 RrC1454_p5 RrC2243_p4 RrC25300_p1 RrC1782_p3 RrC1492_p2 RrC24497_p1 RrC14273_p2 RrC1738_p3 RrC9448_p1 RrC3740_p3 RrC45_p9 RrC10896_p2 RrC501_p5 RrC19130_p1 RrC22534_p1 RrC6133_p1 RrC2073_p1 RrC395_p1 RrC26923_p1 RrC4762_p1 RrC12255_p1 RrC1183_p5
RrC107_p3 RrC8877_p3 RrC701_p4 RrC710_p7 RrC812_p2 RrC2275_p2 RrC7952_p1 RrC1263_p4 RrC1728_p1 RrC3858_p2 RrC6199_p1 RrC15269_p1 RrC7569_p3 RrC692_p3 RrC1425_p4 RrC15_p9 RrC10089_p2 RrC1832_p6 RrC1339_p2 RrC86_p11 RrC9887_p1 RrC763_p5 RrC4915_p1 RrC7027_p2 RrC3669_p2
RrC14815_p1 RrC4035_p3 RrC34003_p1 RrC5173_p2 RrC16048_p1 RrC1280_p6 RrC7425_p3 RrC12364_p1 RrC7325_p2 RrC3736_p1 RrC1314_p2 RrC520_p4 RrC3073_p4 RrC6460_p1 RrC8176_p1 RrC7777_p1 RrC1990_p1 RrC8042_p1 RrC2933_p1 RrC18542_p1 RrC44071_p1 RrC3646_p2 RrC8530_p1 RrC9577_p3 RrC6856_p3
RrC9716_p1 RrC9411_p1 RrC2118_p3 RrC15980_p1 RrC3318_p1 RrC5091_p3 RrC1937_p5 RrC3832_p3 RrC10723_p1 RrC13225_p2 RrC4737_p3 RrC5771_p1 RrC183_p1 RrC12493_p1 RrC190_p1 RrC502_p5 RrC1097_p3 RrC42048_p1 RrC11536_p1 RrC7916_p1 RrC1117_p8 RrC4140_p4 RrC4689_p1 RrC37462_p1 RrC588_p3
RrC2742_p1 RrC4894_p1 RrC5709_p3 RrC8812_p1 RrC2951_p2 RrC4129_p2 RrC8827_p3 RrC2897_p1 RrC8123_p1 RrC371_p9 RrC5366_p1 RrC16671_p1 RrC1649_p4 RrC3211_p3 RrC10864_p1 RrC22684_p1 RrC1526_p2 RrC5975_p2 RrC20040_p1 RrC2837_p1 RrC1219_p3 RrC2226_p2 RrC2743_p2 RrC5600_p1 RrC9359_p1
RrC16456_p1 RrC25015_p1 RrC14987_p2 RrC17603_p1 RrC10596_p1 RrC1182_p3 RrC17_p15 RrC9529_p1 RrC1287_p4 RrC2344_p2 RrC2139_p1 RrC2260_p1 RrC632_p8 RrC19223_p1 RrC9546_p1 RrC2262_p2 RrC417_p5 RrC2184_p4 RrC3946_p4 RrC4_p8 RrC828_p3 RrC222_p3 RrC277_p1 RrC1432_p1 RrC959_p4
RrC11502_p1 RrC4215_p1 RrC11767_p1 RrC1853_p5 RrC13189_p1 RrC6512_p1 RrC1697_p3 RrC5531_p2 RrC1696_p3 RrC3834_p1 RrC1811_p7 RrC29751_p1 RrC9068_p1 RrC6215_p6 RrC686_p3 RrC14686_p3 RrC1955_p4 RrC8894_p3 RrC2484_p4 RrC10070_p1 RrC62_p2 RrC9127_p2 RrC6586_p1 RrC3420_p3 RrC5131_p2
RrC171_p10 RrC8462_p2 RrC1612_p1 RrC4599_p1 RrC4570_p2 RrC2770_p4 RrC5933_p3 RrC28756_p1 RrC2909_p2 RrC441_p1 RrC11503_p1 RrC13240_p1 RrC45383_p1 RrC2520_p2 RrC2250_p2 RrC768_p2 RrC1973_p1 RrC12466_p3 RrC1020_p1 RrC1635_p1 RrC4663_p6 RrC3546_p1 RrC17143_p1 RrC10839_p4 RrC3655_p1
RrC28618_p1 RrC359_p5 RrC9295_p3 RrC10096_p2 RrC12869_p1 RrC17894_p1 RrC8551_p1 RrC18245_p1 RrC1742_p3 RrC1133_p4 RrC3476_p2 RrC7773_p1 RrC4304_p1 RrC14359_p1 RrC1591_p3 RrC11668_p1 RrC5179_p3 RrC233_p11 RrC431_p4 RrC5345_p1 RrC2009_p4 RrC19324_p1 RrC13758_p1 RrC234_p7 RrC6164_p2
RrC7919_p1 RrC2815_p1 RrC2858_p3 RrC1406_p6 RrC8020_p1 RrC2570_p1 RrC9847_p2 RrC1603_p2 RrC6122_p1 RrC4233_p1 RrC2788_p5 RrC1279_p4 RrC572_p2 RrC25159_p1 RrC1979_p3 RrC5220_p1 RrC17331_p1 RrC30794_p1 RrC174_p10 RrC15660_p1 RrC16_p11 RrC4671_p1 RrC136_p9 RrC3454_p3 RrC15957_p1
RrC4289_p2 RrC7022_p1 RrC417_p6 RrC1270_p1 RrC1827_p3 RrC31331_p1 RrC2912_p2 RrC18744_p1 RrC18046_p1 RrC33_p11 RrC478_p6 RrC20597_p1 RrC12263_p2 RrC6132_p1 RrC1668_p2 RrC2330_p3 RrC200_p6 RrC8366_p2 RrC1621_p2 RrC17078_p1 RrC13693_p1 RrC4072_p3 RrC19065_p1 RrC3100_p5 RrC7300_p1
RrC11623_p1 RrC27466_p1 RrC3166_p3 RrC1367_p3 RrC4013_p3 RrC28963_p1 RrC5961_p1 RrC2280_p1 RrC14765_p1 RrC3996_p1 RrC1629_p1 RrC13112_p1 RrC10022_p1 RrC1292_p3 RrC1616_p3 RrC3823_p1 RrC26604_p1 RrC1299_p3 RrC1677_p3 RrC9677_p1 RrC1950_p5 RrC9656_p2 RrC8728_p1 RrC3600_p1 RrC18936_p1
RrC8369_p2 RrC12162_p2 RrC85_p7 RrC18990_p2 RrC196_p7 RrC688_p4 RrC6009_p2 RrC1017_p4 RrC619_p5 RrC1185_p1 RrC3944_p4 RrC2053_p2 RrC243_p5 RrC21822_p1 RrC28224_p1 RrC18343_p2 RrC17743_p2 RrC6399_p2 RrC5296_p1 RrC4835_p1 RrC2360_p3 RrC30520_p1 RrC2480_p4 RrC248_p4 RrC14838_p1
RrC3471_p1 RrC92_p5 RrC580_p5 RrC4496_p1 RrC17086_p1 RrC803_p4 RrC6843_p1 RrC602_p7 RrC15006_p1 RrC519_p6 RrC875_p6 RrC3028_p5 RrC2943_p1 RrC3283_p2 RrC5322_p2 RrC529_p8 RrC2451_p1 RrC9424_p2 RrC2115_p1 RrC10412_p1 RrC1708_p2 RrC2129_p3 RrC707_p3 RrC4020_p2 RrC8270_p1
RrC11884_p1 RrC11114_p1 RrC959_p7 RrC7133_p1 RrC2778_p4 RrC784_p7 RrC12960_p1 RrC4236_p5 RrC2274_p1 RrC13085_p2 RrC383_p2 RrC10975_p1 RrC3733_p1 RrC2559_p1 RrC4303_p1 RrC1208_p2 RrC405_p6 RrC126_p3 RrC5205_p3 RrC343_p1 RrC10684_p1 RrC15787_p1 RrC3347_p3 RrC8661_p1 RrC11_p7
RrC4603_p1 RrC18294_p1 RrC5225_p1 RrC17484_p1 RrC120_p6 RrC9026_p2 RrC7899_p2 RrC1132_p4 RrC13265_p1 RrC1318_p4 RrC1837_p3 RrC4325_p2 RrC668_p1 RrC13040_p1 RrC10359_p1 RrC18463_p1 RrC4584_p1 RrC4885_p1 RrC94_p5 RrC6734_p2 RrC5371_p1 RrC12116_p2 RrC7185_p1 RrC6389_p2 RrC5408_p3
RrC7398_p1 RrC21718_p1 RrC17719_p1 RrC738_p6 RrC937_p8 RrC6242_p1 RrC5032_p1 RrC921_p4 RrC20296_p1 RrC16396_p1 RrC12446_p1 RrC2944_p3 RrC1340_p4 RrC7414_p2 RrC4131_p2 RrC2354_p2 RrC10699_p1 RrC12120_p1 RrC7906_p1 RrC2076_p3 RrC38964_p1 RrC8464_p1 RrC3415_p4 RrC3586_p3 RrC11105_p1
RrC18118_p1 RrC554_p3 RrC16610_p1 RrC24348_p1 RrC18240_p1 RrC6534_p1 RrC20884_p1 RrC257_p3 RrC10281_p1 RrC8051_p3 RrC1187_p2 RrC453_p7 RrC20_p14 RrC30951_p1 RrC243_p1 RrC12_p6 RrC781_p3 RrC12998_p1 RrC1672_p3 RrC2019_p3 RrC5131_p3 RrC5319_p3 RrC6_p12 RrC2131_p3 RrC10094_p3
RrC5291_p1 RrC2664_p1 RrC13374_p1 RrC16687_p1 RrC170_p12 RrC358_p1 RrC9826_p1 RrC23_p10 RrC1085_p3 RrC4554_p2 RrC6468_p4 RrC9894_p1 RrC1532_p5 RrC11056_p1 RrC3160_p1 RrC404_p5 RrC911_p3 RrC3631_p2 RrC267_p3 RrC4811_p1 RrC321_p4 RrC3604_p1 RrC4467_p1 RrC19063_p1 RrC5715_p1
RrC5751_p1 RrC4039_p2 RrC2107_p4 RrC2458_p6 RrC19369_p1 RrC7748_p1 RrC22108_p1 RrC9478_p1 RrC6181_p1 RrC2519_p1 RrC15128_p1 RrC6701_p2 RrC4234_p1 RrC10310_p1 RrC13205_p1 RrC5446_p1 RrC2223_p3 RrC350_p6 RrC3174_p1 RrC1828_p2 RrC9653_p1 RrC116_p3 RrC426_p6 RrC139_p1 RrC11019_p1
RrC971_p2 RrC12957_p1 RrC1104_p3 RrC1321_p3 RrC14095_p1 RrC1755_p5 RrC3102_p1 RrC1362_p5 RrC7363_p3 RrC2961_p2 RrC14186_p2 RrC3827_p4 RrC1468_p4 RrC6643_p1 RrC13092_p1 RrC645_p7 RrC9602_p1 RrC20293_p1 RrC12353_p2 RrC728_p5 RrC2018_p1 RrC292_p8 RrC4904_p2 RrC4961_p4 RrC3262_p3
RrC241_p8 RrC1197_p3 RrC6408_p1 RrC13930_p1 RrC14962_p2 RrC2362_p1 RrC2400_p1 RrC5815_p1 RrC2874_p1 RrC172_p9 RrC1175_p1 RrC1602_p5 RrC2957_p1 RrC4790_p4 RrC1772_p5 RrC3448_p3 RrC430_p11 RrC1402_p3 RrC386_p7 RrC84_p8 RrC4250_p1 RrC1801_p2 RrC7590_p1 RrC578_p6 RrC12209_p1
RrC2646_p3 RrC7975_p2 RrC3800_p2 RrC10055_p1 RrC13540_p1 RrC1532_p4 RrC277_p9 RrC7295_p1 RrC355_p2 RrC273_p7 RrC5923_p1 RrC11748_p1 RrC8176_p2 RrC14497_p1 RrC2840_p2 RrC543_p2 RrC274_p5 RrC1712_p3 RrC3255_p1 RrC28968_p2 RrC1751_p3 RrC12786_p2 RrC4675_p3 RrC511_p8 RrC27859_p1
RrC4475_p3 RrC6399_p1 RrC591_p2 RrC401_p4 RrC497_p9 RrC39243_p1 RrC16931_p1 RrC1699_p6 RrC292_p6 RrC14015_p1 RrC1542_p2 RrC14134_p1 RrC3380_p3 RrC3428_p2 RrC8617_p1 RrC606_p1 RrC6263_p2 RrC9074_p1 RrC541_p2 RrC2273_p1 RrC2397_p3 RrC13301_p1 RrC68_p12 RrC11100_p2 RrC135_p2
RrC13083_p1 RrC1127_p3 RrC13655_p1 RrC5440_p4 RrC4176_p4 RrC20345_p1 RrC1958_p1 RrC21467_p1 RrC4681_p2 RrC2389_p1 RrC9102_p2 RrC9122_p1 RrC9739_p1 RrC9459_p1 RrC14263_p1 RrC8313_p1 RrC14_p12 RrC10356_p2 RrC2697_p5 RrC3259_p2 RrC958_p4 RrC564_p1 RrC5574_p2 RrC10124_p1 RrC6967_p2
RrC6243_p2 RrC6598_p3 RrC144_p5 RrC588_p4 RrC334_p9 RrC105_p8 RrC7533_p2 RrC372_p5 RrC6340_p1 RrC8506_p2 RrC16630_p1 RrC9109_p2 RrC2575_p2 RrC54385_p1 RrC9917_p2 RrC15707_p1 RrC1739_p6 RrC2618_p1 RrC2403_p1 RrC1520_p2 RrC19634_p1 RrC10700_p2 RrC4315_p2 RrC5098_p1 RrC14997_p1
RrC15298_p1 RrC19037_p1 RrC13675_p1 RrC1110_p4 RrC2438_p1 RrC2008_p4 RrC2046_p5 RrC2612_p4 RrC2729_p2 RrC1839_p3 RrC1192_p1 RrC1088_p6 RrC6394_p2 RrC6755_p1 RrC77_p3 RrC17068_p1 RrC1222_p6 RrC889_p1 RrC6959_p1 RrC11869_p2 RrC321_p2 RrC4720_p1 RrC56_p2 RrC918_p5 RrC27434_p1
RrC167_p5 RrC1664_p4 RrC7079_p2 RrC8197_p2 RrC172_p10 RrC6775_p3 RrC2523_p2 RrC8652_p2 RrC7903_p1 RrC7551_p1 RrC1216_p1 RrC12067_p2 RrC12397_p1 RrC5602_p1 RrC7121_p2 RrC38184_p1 RrC9446_p1 RrC22638_p1 RrC9113_p1 RrC6346_p1 RrC7608_p3 RrC10896_p1 RrC12609_p2 RrC724_p7 RrC515_p6
RrC19776_p1 RrC5799_p1 RrC20692_p1 RrC14951_p1 RrC13467_p1 RrC287_p2 RrC7129_p1 RrC95_p3 RrC457_p5 RrC17844_p1 RrC17549_p1 RrC5854_p3 RrC18351_p1 RrC602_p6 RrC17008_p1 RrC12390_p1 RrC2691_p3 RrC7064_p1 RrC5893_p1 RrC19529_p1 RrC2440_p3 RrC21799_p1 RrC7538_p1 RrC1888_p3 RrC10496_p2
RrC34947_p1 RrC14105_p1 RrC858_p1 RrC937_p1 RrC3528_p2 RrC5271_p1 RrC299_p6 RrC6252_p2 RrC7474_p1 RrC1270_p2 RrC743_p3 RrC22_p2 RrC13100_p1 RrC27687_p1 RrC9205_p3 RrC16100_p1 RrC4999_p2 RrC107_p4 RrC9685_p1 RrC1711_p2 RrC2080_p5 RrC587_p2 RrC17224_p1 RrC5992_p2 RrC264_p5
RrC3024_p1 RrC9759_p4 RrC226_p2 RrC19725_p1 RrC164_p6 RrC1342_p5 RrC1003_p4 RrC188_p3 RrC6058_p2 RrC6929_p1 RrC1809_p1 RrC2921_p2 RrC6741_p1 RrC51945_p1 RrC5918_p2 RrC12914_p1 RrC7304_p2 RrC845_p4 RrC548_p2 RrC4024_p2 RrC6146_p1 RrC17862_p1 RrC6043_p1 RrC3193_p1 RrC466_p5
RrC22035_p2 RrC1437_p6 RrC250_p1 RrC1575_p2 RrC10665_p1 RrC288_p3 RrC326_p2 RrC4870_p1 RrC577_p2 RrC12455_p1 RrC1117_p7 RrC21936_p1 RrC7015_p1 RrC1933_p2 RrC3220_p2 RrC12954_p1 RrC12981_p1 RrC19299_p2 RrC4449_p2 RrC3147_p4 RrC2313_p4 RrC825_p2 RrC164_p7 RrC327_p5 RrC13433_p1
RrC346_p7 RrC9110_p1 RrC40103_p1 RrC3520_p2 RrC8237_p1 RrC1201_p5 RrC4827_p2 RrC517_p4 RrC416_p6 RrC14540_p1 RrC401_p1 RrC2242_p2 RrC9810_p1 RrC7005_p1 RrC2339_p5 RrC4418_p5 RrC6716_p1 RrC5709_p2 RrC2184_p2 RrC1783_p3 RrC387_p7 RrC199_p8 RrC3229_p2 RrC5346_p2 RrC2447_p2
RrC398_p2 RrC4619_p2 RrC21437_p1 RrC15355_p2 RrC6039_p1 RrC429_p3 RrC7543_p3 RrC1779_p2 RrC224_p1 RrC3782_p4 RrC30821_p1 RrC12761_p1 RrC2810_p2 RrC14553_p1 RrC19334_p1 RrC18838_p1 RrC2879_p4 RrC2562_p3 RrC633_p7 RrC413_p2 RrC5923_p3 RrC4150_p3 RrC4353_p1 RrC4729_p1 RrC1543_p6
RrC1174_p6 RrC1_p11 RrC37423_p1 RrC1372_p1 RrC2483_p3 RrC2109_p1 RrC3657_p3 RrC1633_p2 RrC2737_p2 RrC3000_p4 RrC1606_p4 RrC2931_p3 RrC4463_p3 RrC11181_p3 RrC198_p2 RrC2366_p3 RrC608_p4 RrC1529_p3 RrC3108_p3 RrC6300_p2 RrC1029_p1 RrC4505_p2 RrC1704_p2 RrC4665_p4 RrC9372_p1
RrC530_p9 RrC6044_p4 RrC14827_p1 RrC31897_p1 RrC262_p2 RrC15257_p2 RrC9955_p1 RrC7086_p1 RrC342_p3 RrC5949_p1 RrC8264_p1 RrC1548_p2 RrC2434_p2 RrC12126_p1 RrC10137_p2 RrC2125_p2 RrC2043_p1 RrC6319_p2 RrC27_p3 RrC94_p3 RrC459_p6 RrC15278_p1 RrC13418_p1 RrC9968_p1 RrC3766_p2
RrC7084_p2 RrC154_p8 RrC7356_p1 RrC934_p2 RrC1111_p7 RrC3114_p2 RrC5282_p3 RrC936_p6 RrC13437_p1 RrC6861_p3 RrC6067_p1 RrC7120_p3 RrC2214_p1 RrC3619_p3 RrC1508_p2 RrC10584_p1 RrC11157_p1 RrC4393_p1 RrC23327_p1 RrC2166_p4 RrC13310_p2 RrC993_p2 RrC11563_p2 RrC6565_p1 RrC28968_p1
RrC16519_p2 RrC7609_p1 RrC5855_p2 RrC33718_p1 RrC44914_p1 RrC12309_p1 RrC546_p6 RrC3312_p2 RrC3233_p5 RrC7786_p1 RrC2299_p1 RrC5677_p1 RrC750_p4 RrC3255_p4 RrC15237_p1 RrC2064_p4 RrC13597_p1 RrC1176_p1 RrC8584_p2 RrC3123_p2 RrC15109_p1 RrC16079_p1 RrC7681_p2 RrC863_p1 RrC22195_p2
RrC6316_p2 RrC10592_p3 RrC2183_p3 RrC893_p5 RrC25612_p1 RrC6708_p3 RrC4301_p3 RrC998_p2 RrC7359_p2 RrC15577_p1 RrC22842_p1 RrC283_p8 RrC3281_p4 RrC2329_p4 RrC9405_p1 RrC3994_p3 RrC3527_p1 RrC22629_p1 RrC17214_p1 RrC1080_p1 RrC710_p3 RrC1692_p1 RrC7488_p1 RrC26167_p1 RrC355_p1
RrC456_p2 RrC1361_p2 RrC5464_p2 RrC4106_p2 RrC17194_p2 RrC4030_p4 RrC4098_p1 RrC545_p4 RrC317_p2 RrC8295_p2 RrC19587_p1 RrC12761_p2 RrC22675_p2 RrC3531_p4 RrC6858_p3 RrC10372_p1 RrC823_p6 RrC483_p2 RrC12017_p1 RrC26_p3 RrC126_p4 RrC550_p4 RrC1244_p6 RrC6154_p1 RrC6564_p4
RrC21983_p1 RrC13690_p1 RrC8581_p2 RrC1069_p4 RrC257_p4 RrC6476_p1 RrC72_p12 RrC912_p5 RrC174_p9 RrC23827_p1 RrC9225_p1 RrC3826_p4 RrC5223_p1 RrC16522_p2 RrC8385_p2 RrC14985_p1 RrC13029_p1 RrC1883_p5 RrC36222_p1 RrC1647_p2 RrC2068_p2 RrC1702_p1 RrC3521_p4 RrC95_p11 RrC12445_p1
RrC104_p4 RrC6682_p2 RrC658_p1 RrC1577_p3 RrC4968_p1 RrC355_p4 RrC2312_p4 RrC659_p5 RrC4826_p2 RrC24773_p1 RrC564_p2 RrC3885_p2 RrC51_p2 RrC5511_p2 RrC3666_p3 RrC12961_p1 RrC81_p8 RrC34366_p1 RrC680_p8 RrC885_p3 RrC3289_p2 RrC23258_p1 RrC7460_p1 RrC4715_p1 RrC43086_p1
